Organism: Mycolicibacterium canariasense. Proteins placed by automatic annotation (unreviewed entries).

Sub-pathway: D-glyceraldehyde 3-phosphate and beta-D-fructose 6-phosphate from D-ribose 5-phosphate and D-xylulose 5-phosphate (non-oxidative stage)
Step 2 of 3: transaldolase (EC 2.2.1.2). Genes: tal (RMCC_1169, A0A117I936)
  D-sedoheptulose 7-phosphate + D-glyceraldehyde 3-phosphate = D-erythrose 4-phosphate + beta-D-fructose 6-phosphate [RHEA:17053]

Sub-pathway: D-ribulose 5-phosphate from D-glucose 6-phosphate (oxidative stage)
Step 1 of 3: glucose-6-phosphate dehydrogenase (NADP(+)) (EC 1.1.1.49); glucose-6-phosphate dehydrogenase [NAD(P)(+)] (EC 1.1.1.363). Genes: zwf (RMCC_1308, A0A100W9G6), zwf (RMCC_1170, A0A117I933)
  D-glucose 6-phosphate + NADP(+) = 6-phospho-D-glucono-1,5-lactone + NADPH + H(+) [RHEA:15841]
Step 2 of 3: 6-phosphogluconolactonase (EC 3.1.1.31). Genes: pgl (RMCC_1172, A0A100W9T5)
  6-phospho-D-glucono-1,5-lactone + H2O = 6-phospho-D-gluconate + H(+) [RHEA:12556]
Step 3 of 3: phosphogluconate dehydrogenase (NADP(+)-dependent, decarboxylating) (EC 1.1.1.44). Genes: RMCC_2818 (A0A117IA56)
  6-phospho-D-gluconate + NADP(+) = D-ribulose 5-phosphate + CO2 + NADPH [RHEA:10116]

Pathway: pentose phosphate pathway (carbohydrate degradation) in Mycolicibacterium canariasense.
